Ascorbate and aldarate metabolism - Natrinema zhouii
KEGG pathway nay00053
Organism: Natrinema zhouii (Prokaryotes > Archaea > Methanobacteriota > Natrinema)
Projected from a reference pathway through KEGG orthologs, so not all of it need apply to this organism.
Class: Metabolism > Carbohydrate metabolism

## Reactions
* UDP-glucose => UDP-glucuronate. UDP-glucose + H2O + 2 NAD+ <=> UDP-glucuronate + 2 NADH + 2 H+ (R00286, EC 1.1.1.22). Catalysed by UDPglucose 6-dehydrogenase: HYG81_05530.
* D-Glucuronolactone <=> D-Glucarate. D-Glucuronolactone + NAD+ + 2 H2O <=> D-Glucarate + NADH + H+ (R02957, EC 1.2.1.3). Catalysed by aldehyde dehydrogenase (NAD+): HYG81_11860, HYG81_12855, HYG81_16620, HYG81_22840, HYG81_24695, HYG81_06765.
* 2,5-Dioxopentanoate <=> 2-Oxoglutarate. 2,5-Dioxopentanoate + NADP+ + H2O <=> 2-Oxoglutarate + NADPH + H+ (R00264, EC 1.2.1.26, 1.2.1.3). Catalysed by aldehyde dehydrogenase (NAD+): HYG81_11860, HYG81_12855, HYG81_16620, HYG81_22840, HYG81_24695, HYG81_06765; 2,5-dioxopentanoate dehydrogenase: HYG81_20480, HYG81_23085, HYG81_23265, HYG81_01545.
* 2-Dehydro-3-deoxy-D-xylonate <=> 2,5-Dioxopentanoate. 2-Dehydro-3-deoxy-D-xylonate <=> 2,5-Dioxopentanoate + H2O (R09186, EC 4.2.1.141). Catalysed by 2-dehydro-3-deoxy-D-arabinonate dehydratase: HYG81_01540.
* L-Arabinose <=> L-Arabinono-1,4-lactone. L-Arabinose + NAD+ <=> L-Arabinono-1,4-lactone + NADH + H+ (R01757, EC 1.1.1.376). Catalysed by L-arabinose 1-dehydrogenase [NAD(P)+]: HYG81_03285.
* L-Arabinose <=> L-Arabinono-1,4-lactone. L-Arabinose + NADP+ <=> L-Arabinono-1,4-lactone + NADPH + H+ (R10787, EC 1.1.1.376). Catalysed by L-arabinose 1-dehydrogenase [NAD(P)+]: HYG81_03285.
